# Cysteine and methionine metabolism - Amycolatopsis carbonis
KEGG pathway acab00270
Organism: Amycolatopsis carbonis (Prokaryotes > Bacteria > Actinomycetota > Amycolatopsis)
Projected from a reference pathway through KEGG orthologs, so not all of it need apply to this organism.
Class: Metabolism > Amino acid metabolism

Methionine degradation (module M00035, complete in this genome)
Step 1: L-Methionine => S-Adenosyl-L-methionine. Orthophosphate + Diphosphate + S-Adenosyl-L-methionine <=> ATP + L-Methionine + H2O (R00177, EC 2.5.1.6). Catalysed by S-adenosylmethionine synthetase: metK (QRX50_43175).
Step 2: S-Adenosyl-L-methionine => S-Adenosyl-L-homocysteine. S-Adenosyl-L-methionine + DNA cytosine <=> S-Adenosyl-L-homocysteine + 5-Methylcytosine in DNA (R04858, EC 2.1.1.37). Catalysed by DNA (cytosine-5)-methyltransferase 1: QRX50_23305, QRX50_46305.
Step 3: S-Adenosyl-L-homocysteine => L-Homocysteine. S-Adenosyl-L-homocysteine + H2O <=> Adenosine + L-Homocysteine (R00192, EC 3.13.2.1). Catalysed by adenosylhomocysteinase: QRX50_13705, ahcY (QRX50_15425), ahcY (QRX50_30190).
Step 4: L-Serine + L-Homocysteine => L-Cystathionine. L-Serine + L-Homocysteine <=> L-Cystathionine + H2O (R01290, EC 4.2.1.22). Catalysed by cystathionine beta-synthase: QRX50_14895.

Methionine biosynthesis, aspartate => homoserine => methionine (module M00017, partly present)
Step 1: L-Aspartate => 4-Phospho-L-aspartate. ATP + L-Aspartate <=> ADP + 4-Phospho-L-aspartate (R00480, EC 2.7.2.4). Catalysed by aspartate kinase: QRX50_10830.
Step 2: 4-Phospho-L-aspartate => L-Aspartate 4-semialdehyde. L-Aspartate 4-semialdehyde + Orthophosphate + NADP+ <=> 4-Phospho-L-aspartate + NADPH + H+ (R02291, EC 1.2.1.11). Catalysed by aspartate-semialdehyde dehydrogenase: QRX50_10835.
Step 3: L-Aspartate 4-semialdehyde <=> L-Homoserine. L-Homoserine + NAD+ <=> L-Aspartate 4-semialdehyde + NADH + H+ (R01773, EC 1.1.1.3). Catalysed by homoserine dehydrogenase: QRX50_16535. Alternatively: L-Homoserine + NADP+ <=> L-Aspartate 4-semialdehyde + NADPH + H+ (R01775, EC 1.1.1.3). Catalysed by homoserine dehydrogenase: QRX50_16535.
Step 4: L-Homoserine <=> O-Succinyl-L-homoserine. Succinyl-CoA + L-Homoserine <=> CoA + O-Succinyl-L-homoserine (R01777, EC 2.3.1.46). Catalysed by homoserine O-acetyltransferase/O-succinyltransferase: QRX50_15795, QRX50_34935.
Step 5: O-Succinyl-L-homoserine => L-Cystathionine. O-Succinyl-L-homoserine + L-Cysteine <=> L-Cystathionine + Succinate (R03260, EC 2.5.1.48). Catalysed by cystathionine gamma-synthase: QRX50_07745, QRX50_14915.
Step 6: From the product of step 3: L-Homoserine => O-Phospho-L-homoserine. ATP + L-Homoserine <=> ADP + O-Phospho-L-homoserine (R01771, EC 2.7.1.39). Catalysed by homoserine kinase: thrB (QRX50_16545).
Step 7: O-Phospho-L-homoserine => L-Cystathionine. Reaction R13363. No gene is listed for this step.
Step 8: L-Cystathionine => L-Homocysteine. Reaction R01286. No gene is listed for this step.
Step 9: L-Homocysteine => L-Methionine. 5-Methyltetrahydrofolate + L-Homocysteine <=> Tetrahydrofolate + L-Methionine (R00946, EC 2.1.1.13). Catalysed by 5-methyltetrahydrofolate--homocysteine methyltransferase: metH (QRX50_41795). Alternatively: 5-Methyltetrahydropteroyltri-L-glutamate + L-Homocysteine <=> Tetrahydropteroyltri-L-glutamate + L-Methionine (R04405, EC 2.1.1.14). Catalysed by 5-methyltetrahydropteroyltriglutamate--homocysteine methyltransferase: metE (QRX50_42645).

Further reactions
- S-Adenosyl-L-methionine => S-Adenosylmethioninamine. S-Adenosyl-L-methionine + H+ <=> S-Adenosylmethioninamine + CO2 (R00178, EC 4.1.1.50). Catalysed by S-adenosylmethionine decarboxylase: speD (QRX50_37985).
- S-Adenosylmethioninamine => 5'-Methylthioadenosine. S-Adenosylmethioninamine + Putrescine <=> 5'-Methylthioadenosine + Spermidine (R01920, EC 2.5.1.16). Catalysed by spermidine synthase: QRX50_37990.
- 5'-Methylthioadenosine => S-Methyl-5-thio-D-ribose 1-phosphate. 5'-Methylthioadenosine + Orthophosphate <=> Adenine + S-Methyl-5-thio-D-ribose 1-phosphate (R01402, EC 2.4.2.28). Catalysed by purine-nucleoside/S-methyl-5'-thioadenosine phosphorylase / adenosine deaminase: pgeF (QRX50_25605).
- S-Methyl-5-thio-D-ribose 1-phosphate <=> S-Methyl-5-thio-D-ribulose 1-phosphate (R04420, EC 5.3.1.23). Catalysed by methylthioribose-1-phosphate isomerase: mtnA (QRX50_20580).
- 1,2-Dihydroxy-5-(methylthio)pent-1-en-3-one => 4-Methylthio-2-oxobutanoic acid. 1,2-Dihydroxy-5-(methylthio)pent-1-en-3-one + Oxygen <=> 4-Methylthio-2-oxobutanoic acid + Formate (R07364, EC 1.13.11.54). Catalysed by 1,2-dihydroxy-3-keto-5-methylthiopentene dioxygenase: QRX50_43425.
- L-Methionine => Methanethiol. L-Methionine + H2O <=> Methanethiol + Ammonia + 2-Oxobutanoate (R00654, EC 4.4.1.11). Catalysed by methionine-gamma-lyase: QRX50_16820, QRX50_28565.
- Methanethiol => L-Methionine. O-Acetyl-L-homoserine + Methanethiol <=> L-Methionine + Acetate (R00651, EC 2.5.1.49). Catalysed by O-acetylhomoserine (thiol)-lyase: QRX50_15790, QRX50_47015.
- 5'-Methylthioadenosine => 5'-S-Methyl-5'-thioinosine. 5'-Methylthioadenosine + H2O <=> 5'-S-Methyl-5'-thioinosine + Ammonia (R09660, EC 3.5.4.31). Catalysed by 5-methylthioadenosine/S-adenosylhomocysteine deaminase: QRX50_08560, QRX50_38455.
- 1,2-Dihydroxy-5-(methylthio)pent-1-en-3-one => 3-(Methylthio)propanoate. 1,2-Dihydroxy-5-(methylthio)pent-1-en-3-one + Oxygen <=> 3-(Methylthio)propanoate + Formate + CO (R07363, EC 1.13.11.53). Catalysed by 1,2-dihydroxy-3-keto-5-methylthiopentene dioxygenase: QRX50_43425.
- S-Inosyl-L-homocysteine => S-Adenosyl-L-homocysteine. S-Adenosyl-L-homocysteine + H2O <=> S-Inosyl-L-homocysteine + Ammonia (R00193, EC 3.5.4.28). Catalysed by 5-methylthioadenosine/S-adenosylhomocysteine deaminase: QRX50_08560, QRX50_38455.
- L-Homoserine => O-Acetyl-L-homoserine. Acetyl-CoA + L-Homoserine <=> CoA + O-Acetyl-L-homoserine (R01776, EC 2.3.1.31). Catalysed by homoserine O-acetyltransferase/O-succinyltransferase: QRX50_15795, QRX50_34935.
- O-Acetyl-L-homoserine => L-Homocysteine. O-Acetyl-L-homoserine + Hydrogen sulfide <=> L-Homocysteine + Acetate (R01287, EC 2.5.1.49). Catalysed by O-acetylhomoserine (thiol)-lyase: QRX50_15790, QRX50_47015.
- O-Acetyl-L-homoserine => L-Homocysteine. O-Acetyl-L-homoserine + Thiosulfate + Thioredoxin + H+ <=> L-Homocysteine + Sulfite + Thioredoxin disulfide + Acetate (R02026). Catalysed by cystathionine gamma-synthase: QRX50_07745, QRX50_14915; O-acetylhomoserine (thiol)-lyase: QRX50_15790, QRX50_47015.
- O-Acetyl-L-homoserine => L-Cystathionine. O-Acetyl-L-homoserine + L-Cysteine <=> L-Cystathionine + Acetate (R03217, EC 2.5.1.48). Catalysed by cystathionine gamma-synthase: QRX50_07745, QRX50_14915.
- O-Succinyl-L-homoserine => 2-Oxobutanoate. O-Succinyl-L-homoserine + H2O <=> 2-Oxobutanoate + Succinate + Ammonia (R00999, EC 2.5.1.48). Catalysed by cystathionine gamma-synthase: QRX50_07745, QRX50_14915.
- 2-Oxobutanoate <=> (S)-2-Aminobutanoate. (S)-2-Aminobutanoate + 2-Oxoglutarate <=> 2-Oxobutanoate + L-Glutamate (R10991, EC 2.6.1.42). Catalysed by branched-chain amino acid aminotransferase: QRX50_46070.
- (S)-2-Aminobutanoate => gamma-L-Glutamyl-L-2-aminobutyrate. ATP + L-Glutamate + (S)-2-Aminobutanoate <=> ADP + Orthophosphate + gamma-L-Glutamyl-L-2-aminobutyrate (R10993, EC 6.3.2.2). Catalysed by glutamate---cysteine ligase: QRX50_32135.
- O-Succinyl-L-homoserine => L-Homocysteine. O-Succinyl-L-homoserine + Hydrogen sulfide <=> L-Homocysteine + Succinate (R01288, EC 2.5.1.48). Catalysed by cystathionine gamma-synthase: QRX50_07745, QRX50_14915.
- L-Cysteine <=> Pyruvate. L-Cysteine + H2O <=> Hydrogen sulfide + Pyruvate + Ammonia (R00782, EC 4.4.1.28). Catalysed by L-cysteine desulfidase: QRX50_04875.
- Mercaptopyruvate => Pyruvate. Mercaptopyruvate + Thioredoxin <=> Hydrogen sulfide + Pyruvate + Thioredoxin disulfide (R03105, EC 2.8.1.2). Catalysed by thiosulfate/3-mercaptopyruvate sulfurtransferase: QRX50_10080, QRX50_44980.
- L-Cysteate => HSO3- + Pyruvate. L-Cysteate + H2O <=> Pyruvate + HSO3- + Ammonia (R07634, EC 4.4.1.25). Catalysed by L-cysteate sulfo-lyase: QRX50_22540.
- L-Cysteine <=> D-Cysteine (R00903, EC 5.1.1.10). Catalysed by amino-acid racemase: QRX50_16945.
- D-Cysteine => Pyruvate. D-Cysteine + H2O <=> Hydrogen sulfide + Ammonia + Pyruvate (R01874, EC 4.4.1.15). Catalysed by D-cysteine desulfhydrase: QRX50_05380.
- L-Serine => Dehydroalanine. L-Serine <=> Dehydroalanine + H2O (R00590, EC 4.3.1.17). Catalysed by L-serine dehydratase: QRX50_47580.
- O-Phospho-L-serine <=> 3-Phosphonooxypyruvate. O-Phospho-L-serine + 2-Oxoglutarate <=> 3-Phosphonooxypyruvate + L-Glutamate (R04173, EC 2.6.1.52). Catalysed by phosphoserine aminotransferase: serC (QRX50_12665).
- 3-Phosphonooxypyruvate <=> 3-Phospho-D-glycerate. 3-Phospho-D-glycerate + NAD+ <=> 3-Phosphonooxypyruvate + NADH + H+ (R01513, EC 1.1.1.95). Catalysed by D-3-phosphoglycerate dehydrogenase / 2-oxoglutarate reductase: serA (QRX50_48015).
- 1-Aminocyclopropane-1-carboxylate => 2-Oxobutanoate. 1-Aminocyclopropane-1-carboxylate + H2O <=> 2-Oxobutanoate + Ammonia (R00997, EC 3.5.99.7). Catalysed by 1-aminocyclopropane-1-carboxylate deaminase: QRX50_27445.
- (2R)-3-Sulfolactate <=> 3-Sulfopyruvate. (2R)-3-Sulfolactate + NAD+ <=> 3-Sulfopyruvate + NADH + H+ (R07136, EC 1.1.1.37). Catalysed by malate dehydrogenase: QRX50_33120.
- D-Cysteate + H2O <=> Pyruvate + HSO3- + Ammonia (R13759). Catalysed by L-cysteate sulfo-lyase: QRX50_22540.

Modules complete in this genome
- Methionine degradation (M00035)
